A KEGG organism pathway
Organism: Mesorhizobium japonicum MAFF 303099 (Prokaryotes > Bacteria > Alphaproteobacteria > Mesorhizobium)
Derived from the reference map by orthology, which does not show that the pathway is active here.

[Reactions]
2-Hydroxy-5-methyl-1-naphthoate => 2,7-Dihydroxy-5-methyl-1-naphthoate. 2-Hydroxy-5-methyl-1-naphthoate + 2 Reduced ferredoxin + 2 H+ + Oxygen <=> 2,7-Dihydroxy-5-methyl-1-naphthoate + 2 Oxidized ferredoxin + H2O (R10796, EC 1.14.15.31). Catalysed by 2-hydroxy-5-methyl-1-naphthoate 7-hydroxylase: mll6125.
D-Mannose 1-phosphate <=> NDP-D-mannose (R11429). Catalysed by NDP-mannose synthase: mlr6764.

Name of this pathway: Biosynthesis of enediyne antibiotics - Mesorhizobium japonicum MAFF 303099
KEGG pathway mlo01059
Class: Metabolism > Metabolism of terpenoids and polyketides
